EMBL GEMs Mucilaginibacter mallensis MP1X4: Sulfur metabolism
Organism: Mucilaginibacter mallensis MP1X4
5 reactions and 4 genes.
The model file names no subsystems; reactions are grouped by the subsystem or pathway that their identifiers have in BiGG, VMH, KEGG or MetaCyc, so a group may be only a fragment of its pathway.

- Adenosine 5'-phosphosulfate + Reduced thioredoxin => AMP + 2 H+ + Sulfite + Oxidized thioredoxin in the cytosol. Adenosine 5'-phosphosulfate reductase; (EC 1.8.4.10), encoded by WP_091371696.1.
- 5 H+ + 3 NADPH + Sulfite => 3 H2O + Hydrogen sulfide + 3 NADP+ in the cytosol. Sulfite reductase (NADPH2) (EC 1.8.1.2), encoded by WP_091371702.1 and WP_091372818.1.
- 2 Reduced glutathione + Thiosulfate <=> Oxidized glutathione + Hydrogen sulfide + Sulfite in the cytosol. Thiosulfate Reductase (EC 2.8.1.3), no gene assigned.
- Reduced FMN + O2 + Taurine => Aminoacetaldehyde + FMN + H+ + H2O + Sulfite in the cytosol. FMNH2 dependent monooxygenase, no gene assigned.
- Aminoacetaldehyde + H2O + NAD+ => Glycine + 2 H+ + NADH in the cytosol. Aminoacetaldehyde oxidation, encoded by WP_091370649.1.